Valine, leucine, and isoleucine metabolism in Enterococcus phoeniculicola ATCC BAA 412
Subsystem of AGORA2 Enterococcus phoeniculicola ATCC BAA 412, a genome-scale metabolic model of Enterococcus phoeniculicola ATCC BAA 412, version 2.01. It holds 18 reactions and 14 genes.

- 2-methylbutanoyl-CoA(4-) + dihydrolipoamide <-> S-(2-Methylbutanoyl)-dihydrolipoamide + Coenzyme A in the cytosol. (S)-2-methylbutanoyl-CoA:enzyme N6-(dihydrolipoyl)lysine S-(2-methylbutanoyl)transferase (EC 2.3.1.168), encoded by g.30366.CDS.228.
- dihydrolipoamide + Isovaleryl-CoA <-> S-(2-Methylbutanoyl)-dihydrolipoamide + Coenzyme A in the cytosol. 3-methylbutanoyl-CoA:enzyme N6-(dihydrolipoyl)lysine (EC 2.3.1.168), encoded by g.30366.CDS.228.
- 2-Methyl-1-hydroxybutyl-TPP + lipoamide <-> S-(2-Methylbutanoyl)-dihydrolipoamide + Thiamine diphosphate in the cytosol. LPAMMBT2 (EC 1.2.4.4), encoded by g.30366.CDS.645 and g.30366.CDS.782.
- 3-methyl-2-oxobutanoate + proton + Thiamine diphosphate -> 2-Methyl-1-hydroxypropyl-TPP + Carbon dioxide in the cytosol. Branched-chain alpha-keto acid dehydrogenase, E1 component, beta subunit (EC 1.2.4.4), encoded by g.30366.CDS.782 and g.30366.CDS.645.
- 2-Methyl-1-hydroxypropyl-TPP + lipoamide <-> S-(2-Methylpropanoyl)-dihydrolipoamide + Thiamine diphosphate in the cytosol. LPAMMPT (EC 1.2.4.4), encoded by g.30366.CDS.782 and g.30366.CDS.645.
- dihydrolipoamide + isobutyryl-CoA(4-) <-> S-(2-Methylpropanoyl)-dihydrolipoamide + Coenzyme A in the cytosol. 2-methylpropanoyl-coa[c]:enzyme N6-(dihydrolipoyl)lysine (EC 2.3.1.168), encoded by g.30366.CDS.228.
- 3-methyl-2-oxopentanoate + proton + Thiamine diphosphate -> 2-Methyl-1-hydroxybutyl-TPP + Carbon dioxide in the cytosol. 3 methyl 2 oxopentanoate decarboxylase (EC 1.2.4.4), encoded by g.30366.CDS.645 and g.30366.CDS.782.
- 4-methyl-2-oxopentanoate + proton + Thiamine diphosphate -> 3-Methyl-1-hydroxybutyl-TPP + Carbon dioxide in the cytosol. 4-methyl-2-oxopentanoate decarboxylase (EC 1.2.4.4), encoded by g.30366.CDS.782 and g.30366.CDS.645.
- 3-Methyl-1-hydroxybutyl-TPP + lipoamide <-> S-(3-Methylbutanoyl)-dihydrolipoamide + Thiamine diphosphate in the cytosol. LPAMMBT (EC 1.2.4.4), encoded by g.30366.CDS.782 and g.30366.CDS.645.
- proton + Pyruvate + Thiamine diphosphate -> Carbon dioxide + Hydroxy ethyl Thiamin diphosphate in the cytosol. pyruvatethiamin diphosphate acetaldehydetransferase (EC 2.2.1.6), encoded by 1158610.3.peg.2257 or 1158610.3.peg.2597.
- S-Acetyldihydrolipoamide + Thiamine diphosphate -> Hydroxy ethyl Thiamin diphosphate + lipoamide in the cytosol. Lipoamide synthase (EC 1.2.4.1), encoded by g.30366.CDS.1507 and g.30366.CDS.1317.
- 2-Oxoglutarate + L-isoleucine <-> 3-methyl-2-oxopentanoate + L-glutamate in the cytosol. Isoleucine Transaminase (EC 2.6.1.42), encoded by 1158610.4.1988_18.peg.
- 2-Oxoglutarate + L-leucine <-> 4-methyl-2-oxopentanoate + L-glutamate in the cytosol. Leucine Transaminase (EC 2.6.1.42, 2.6.1.6, 2.6.1.67), encoded by 1158610.4.1988_18.peg.
- 2-Oxoglutarate + L-valine <-> 3-methyl-2-oxobutanoate + L-glutamate in the cytosol. Valine Transaminase (EC 2.6.1.42, 2.6.1.6), encoded by 1158610.4.1988_18.peg.
- 2-methylacetoacetyl-CoA(4-) + Coenzyme A -> Acetyl-CoA + Propanoyl-CoA in the cytosol. 2-Methylacetyl-CoA thiolase (EC 2.3.1.16), encoded by g.30366.CDS.1668 or g.30366.CDS.3096.
- 2-methyl-3-oxopropanoate + Coenzyme A + Nicotinamide adenine dinucleotide -> Carbon dioxide + Nicotinamide adenine dinucleotide - reduced + Propanoyl-CoA in the cytosol. methylmalonate-semialdehyde dehydrogenase (EC 1.2.1.27), encoded by g.30366.CDS.3264 or g.30366.CDS.784.
- Coenzyme A + 3-oxopropanoate + Nicotinamide adenine dinucleotide -> Acetyl-CoA + Carbon dioxide + Nicotinamide adenine dinucleotide - reduced in the cytosol. methylmalonate-semialdehyde dehydrogenase (malonic semialdehyde) (EC 1.2.1.27), encoded by g.30366.CDS.784 or g.30366.CDS.3264.
- Acetoacetate + Succinyl-CoA <-> Acetoacetyl-CoA + Succinate in the cytosol. 3-oxoacid CoA-transferase (Succinyl-CoA: acetoacetate) (EC 2.8.3.5), encoded by g.30366.CDS.3329 and g.30366.CDS.3248.

Genes: g.30366.CDS.228, g.30366.CDS.782, g.30366.CDS.645, 1158610.3.peg.2257, 1158610.3.peg.2597, 1158610.4.1988_18.peg, g.30366.CDS.1507, g.30366.CDS.1317, g.30366.CDS.1668, g.30366.CDS.3096, g.30366.CDS.3264, g.30366.CDS.784, g.30366.CDS.3329, g.30366.CDS.3248